EMBL GEMs Nesterenkonia jeotgali CD08 7: Reactions with no subsystem
Organism: Nesterenkonia jeotgali CD08 7
18 reactions and 10 genes.

reaction | equation | compartment | EC | gene rule | PMID
ASR2: Arsenate reductase (thioredoxin) | Arsenate + Reduced thioredoxin -> Arsenite + H2O + Oxidized thioredoxin | cytosol | 1.20.4.4 | WP_058888016.1 | -
CMLDC: 4 carboxymuconolactone decarboxylase | 4-Carboxymuconolactone -> CO2 + H+ + 5-Oxo-4,5-dihydrofuran-2-acetate | cytosol | 4.1.1.44 | WP_058889489.1 | -
CYSTS_2: Cystathionine b synthase | L-Homocysteine + L-Serine -> H2O + L Cystathionine | cytosol | - | - | -
CYSTGL_1: Cystathionine g lyase | H2O + L Cystathionine -> 2-Oxobutanoate + L-Cysteine + Ammonium | cytosol | - | WP_083504612.1 | -
SCYSSL_1: SCYSSL | 2 Reduced glutathione + S-Sulfo-L-cysteine <-> L-Cysteine + Oxidized glutathione + H+ + Sulfite | cytosol | - | - | -
Growth: Biomass reaction | 0.000215957 10-Formyltetrahydrofolate + 0.497466 L-Alanine + 0.000215957 S-Adenosyl-L-methionine + 0.286451 L-Arginine + 0.233442 L-Asparagine + 0.233442 L-Aspartate + 52.4155 ATP + 0.00504062 Calcium + 0.00504062 Chloride + 0.000557809 CoA + 9.68419e-05 Co2+ + 0.129292 CTP + 0.000686609 Cu2+ + 0.0886878 L-Cysteine + 0.0253397 DATP + 0.0261638 DCTP + 0.0261638 DGTP + 0.0253397 DTTP + 0.000215957 FAD + 0.00650293 Fe2+ + 0.00756142 Fe3+ + 0.254849 L-Glutamine + 0.254849 L-Glutamate + 0.59329 Glycine + 0.208303 GTP + 47.0666 H2O + 0.0917461 L-Histidine + 0.281354 L-Isoleucine + 0.189029 Potassium + 0.436303 L-Leucine + 0.332324 L-Lysine + 0.148832 L-Methionine + 0.00840103 Magnesium + 0.000215957 5,10-Methylenetetrahydrofolate + 0.000669178 Mn2+ + 9.68419e-05 Menaquinol 8 + 0.00177318 NAD+ + 0.000432883 NADP+ + 0.179414 L-Phenylalanine + 0.214074 L-Proline + 0.000215957 Pyridoxal 5'-phosphate + 0.000215957 Riboflavin + 0.208977 L-Serine + 0.004201 Sulfate + 0.000215957 5,6,7,8-Tetrahydrofolate + 0.000215957 Thiamine diphosphate + 0.245675 L-Threonine + 0.0550478 L-Tryptophan + 0.133541 L-Tyrosine + 0.0968419 Undecaprenyl-diphospho-N-acetylmuramoyl-(N-acetylglucosamine)-L-ala-D-glu-meso-2,6-diaminopimeloyl-D-ala-D-ala + 0.139553 UTP + 0.409798 L-Valine + 0.000330231 Zinc -> 52.2462 ADP + 52.2462 H+ + 52.242 Phosphate + 0.749462 Diphosphate | cytosol | - | - | -
ECOAH5_2: 3 hydroxyacyl CoA dehydratase  3 hydroxydodecanoyl CoA | (S)-3-Hydroxydodecanoyl-CoA <-> H2O + Trans Dodec 2 enoyl CoA | cytosol | - | WP_058888311.1 or WP_058888322.1 | -
HACD1_2: 3 hydroxyacyl CoA dehydrogenase  acetoacetyl CoA | Acetoacetyl-CoA + H+ + NADH <-> NAD+ + S 3 Hydroxybutyryl CoA | cytosol | - | WP_058888327.1 | -
ECOAH1_2: 3 hydroxyacyl CoA dehydratase  3 hydroxybutanoyl CoA | S 3 Hydroxybutyryl CoA <-> Crotonoyl-CoA + H2O | cytosol | - | WP_058888311.1 or WP_058888322.1 | -
KARA1i: Acetohydroxy acid isomeroreductase | (S)-2-Acetolactate + H+ + NADPH -> (R)-2,3-Dihydroxy-3-methylbutanoate + NADP+ | cytosol | 1.1.1.86 | WP_058888760.1 | -
KAT2: 3-ketoacyl-CoA thiolase | 3-Oxohexanoyl-CoA + CoA -> Acetyl-CoA + Butanoyl-CoA | cytosol | 2.3.1.9 | WP_058889371.1 | -
KAT3: 3-ketoacyl-CoA thiolase | 3-Oxooctanoyl-CoA + CoA -> Acetyl-CoA + Hexanoyl-CoA (n-C6:0CoA) | cytosol | 2.3.1.9 | WP_058889371.1 | -
KAT4: 3-ketoacyl-CoA thiolase | 3-Oxodecanoyl-CoA + CoA -> Acetyl-CoA + Octanoyl-CoA (n-C8:0CoA) | cytosol | 2.3.1.9 | WP_058889371.1 | -
KAT5: 3-ketoacyl-CoA thiolase | 3-Oxododecanoyl-CoA + CoA -> Acetyl-CoA + Decanoyl-CoA (n-C10:0CoA) | cytosol | 2.3.1.9 | WP_058889371.1 | -
KAT6: 3-ketoacyl-CoA thiolase | 3-Oxotetradecanoyl-CoA + CoA -> Acetyl-CoA + Dodecanoyl-CoA (n-C12:0CoA) | cytosol | 2.3.1.9 | WP_058889371.1 | -
KAT7: 3-ketoacyl-CoA thiolase | 3-Oxohexadecanoyl-CoA + CoA -> Acetyl-CoA + Tetradecanoyl-CoA (n-C14:0CoA) | cytosol | 2.3.1.9 | WP_058889371.1 | -
NCTPPRT: Nicotinate phosphoribosyltransferase | Nicotinate D-ribonucleotide + Diphosphate <-> H+ + Nicotinate + 5-Phospho-alpha-D-ribose 1-diphosphate | cytosol | - | WP_058889454.1 | -
PPGKr | D-Glucose 6-phosphate + H2O -> D-Glucose + Phosphate | cytosol | 3.1.3.9 | WP_083504956.1 | -